Pathway: Phenylalanine metabolism - Mycolicibacterium austroafricanum
KEGG pathway maus00360
Organism: Mycolicibacterium austroafricanum (Prokaryotes > Bacteria > Actinomycetota > Mycolicibacterium)
Projected from a reference pathway through KEGG orthologs, so not all of it need apply to this organism.
Only part of this genome's gene assignments is listed here.
Class: Metabolism > Amino acid metabolism

[Reactions]
trans-Cinnamate => cis-3-(3-Carboxyethenyl)-3,5-cyclohexadiene-1,2-diol. trans-Cinnamate + Oxygen + NADH + H+ <=> cis-3-(3-Carboxyethenyl)-3,5-cyclohexadiene-1,2-diol + NAD+ (R06783, EC 1.14.12.19). Catalysed by 3-phenylpropionate/trans-cinnamate dioxygenase ferredoxin reductase component: JN090_26100.
2-Hydroxy-6-ketononatrienedioate => 2-Hydroxy-2,4-pentadienoate. 2-Hydroxy-6-ketononatrienedioate + H2O <=> 2-Hydroxy-2,4-pentadienoate + Fumarate (R06789, EC 3.7.1.14). Catalysed by 2-hydroxy-6-oxonona-2,4-dienedioate hydrolase: JN090_20315.
2-Hydroxy-2,4-pentadienoate => 4-Hydroxy-2-oxopentanoate. 2-Hydroxy-2,4-pentadienoate + H2O <=> 4-Hydroxy-2-oxopentanoate (R02601, EC 4.2.1.80). Catalysed by 2-keto-4-pentenoate hydratase: JN090_26015.
4-Hydroxy-2-oxopentanoate => Acetaldehyde. Acetaldehyde + Pyruvate <=> 4-Hydroxy-2-oxopentanoate (R00750, EC 4.1.3.39). Catalysed by 4-hydroxy 2-oxovalerate aldolase: dmpG (JN090_01875), dmpG (JN090_26005), dmpG (JN090_26235).
5-Carboxy-2-pentenoyl-CoA => (3S)-3-Hydroxyadipyl-CoA. 5-Carboxy-2-pentenoyl-CoA + H2O <=> (3S)-3-Hydroxyadipyl-CoA (R06942, EC 4.2.1.17). Catalysed by enoyl-CoA hydratase: JN090_22740.
2-Hydroxy-6-oxonona-2,4-diene-1,9-dioate => Succinate + 2-Hydroxy-2,4-pentadienoate. 2-Hydroxy-2,4-pentadienoate + Succinate <=> 2-Hydroxy-6-oxonona-2,4-diene-1,9-dioate + H2O (R02603, EC 3.7.1.14). Catalysed by 2-hydroxy-6-oxonona-2,4-dienedioate hydrolase: JN090_20315.
Phenylpropanoate => cis-3-(Carboxy-ethyl)-3,5-cyclo-hexadiene-1,2-diol. Phenylpropanoate + Oxygen + NADH + H+ <=> cis-3-(Carboxy-ethyl)-3,5-cyclo-hexadiene-1,2-diol + NAD+ (R06782, EC 1.14.12.19). Catalysed by 3-phenylpropionate/trans-cinnamate dioxygenase ferredoxin reductase component: JN090_26100.
2-Phenylacetamide => Phenylacetic acid. 2-Phenylacetamide + H2O <=> Phenylacetic acid + Ammonia (R02540, EC 3.5.1.4). Catalysed by amidase: JN090_10090.
L-Phenylalanine => 2-Phenylacetamide. L-Phenylalanine + Oxygen <=> 2-Phenylacetamide + CO2 (R00698, EC 1.11.1.21). Catalysed by catalase-peroxidase: katG (JN090_14205), katG (JN090_15320).

[Modules complete in this genome]
Trans-cinnamate degradation, trans-cinnamate => acetyl-CoA (M00545)
